# Chromatin organisation > post-translational histone modification > histone acetylation > NuA4 histone acetyltransferase complex > Piccolo module

Organism: Oropetium thomaeum
Source: MapMan bin assignment (PLAZA 5.0)

Chromatin organisation > post-translational histone modification > histone acetylation > NuA4 histone acetyltransferase complex > Piccolo module > component EPL1 (1):
Ot_Chr2_g25292

Chromatin organisation > post-translational histone modification > histone acetylation > NuA4 histone acetyltransferase complex > Piccolo module > component EAF6 (1):
Ot_Chr1_g19301

Chromatin organisation > post-translational histone modification > histone acetylation > NuA4 histone acetyltransferase complex > Piccolo module > acetyltransferase component HAM (1):
Ot_Chr7_g10494

Chromatin organisation > post-translational histone modification > histone acetylation > NuA4 histone acetyltransferase complex > Piccolo module > methylation reader component ING1 (1):
Ot_Chr4_g07559

Identifier: 12.3.1.1.1
Parent bin: Chromatin organisation > post-translational histone modification > histone acetylation > NuA4 histone acetyltransferase complex
Child terms with annotated genes: Chromatin organisation > post-translational histone modification > histone acetylation > NuA4 histone acetyltransferase complex > Piccolo module > component EPL1 (1); Chromatin organisation > post-translational histone modification > histone acetylation > NuA4 histone acetyltransferase complex > Piccolo module > component EAF6 (1); Chromatin organisation > post-translational histone modification > histone acetylation > NuA4 histone acetyltransferase complex > Piccolo module > acetyltransferase component HAM (1); Chromatin organisation > post-translational histone modification > histone acetylation > NuA4 histone acetyltransferase complex > Piccolo module > methylation reader component ING1 (1)
